One subsystem of EMBL GEMs Flavobacterium rivuli WB 3 3 2 DSM 21788, a genome-scale metabolic model of Flavobacterium rivuli WB 3 3 2 DSM 21788: 3 reactions and 3 genes.
The model file names no subsystems; reactions are grouped by the subsystem or pathway that their identifiers have in BiGG, VMH, KEGG or MetaCyc, so a group may be only a fragment of its pathway.

1. Adenylate kinase (Inorganic triphosphate), EC 2.7.4.3
   AMP + Inorganic triphosphate <=> ADP + Diphosphate  (cytosol)
   Genes: WP_020212144.1

2. CMP deaminase, EC 3.5.4.12
   CMP + H+ + H2O => Ammonium + UMP  (cytosol)
   Genes: WP_020213070.1

3. CTP synthase  NH3, EC 6.3.4.2
   ATP + Ammonium + UTP => ADP + CTP + 2 H+ + Phosphate  (cytosol)
   Genes: WP_020212691.1

Subsystem: Nucleotide Metabolism